# Aminobenzoate degradation - Pendulispora brunnea
KEGG pathway pbru00627
Organism: Pendulispora brunnea (Prokaryotes > Bacteria > Myxococcota > Pendulispora)
Derived from the reference map by orthology, which does not show that the pathway is active here.
Only part of this genome's gene assignments is listed here.
Class: Metabolism > Xenobiotics biodegradation and metabolism

[Reactions]
* Benzoyl phosphate => Benzoate. Benzoyl phosphate + H2O <=> Benzoate + Orthophosphate (R01421, EC 3.6.1.7). Catalysed by acylphosphatase: LZC95_07065.
* Benzonitrile => Benzamide. Benzonitrile + H2O <=> Benzamide (R05596, EC 4.2.1.84). Catalysed by nitrile hydratase subunit alpha: nthA (LZC95_32035).
* Benzamide => Benzoate. Benzamide + H2O <=> Benzoate + Ammonia (R05590, EC 3.5.1.4). Catalysed by amidase: LZC95_16865.
